Flp/Tad pili in Candidatus Roizmanbacteria bacterium

Genome GCA_016700135.1 (Other_Bacteria); 1 of 12 orthologous groups present.

- TadD, Flp/Tad pilus assembly pilotin TadD, contains TPR repeats (COG5010): IPM65_02380 (QQS44423.1, 745 aa)
Not found in this genome: CpaA (COG4960), CpaB (COG3745), CpaC (COG4964), CpaE (COG4963), CpaF (COG4962), Flp (COG3847), RcpB (COG6008), TadB (COG4965), TadC (COG2064), TadE (COG4961), TadF (COG6007)
